Gluconeogenesis in Acetatifactor muris

Class: Carbohydrate biosynthesis. Proteins placed by automatic annotation (unreviewed entries).

Member: fructose-bisphosphatase (EC 3.1.3.11). Genes: fbp (AMURIS_04328, A0A2K4ZM69)
  beta-D-fructose 1,6-bisphosphate + H2O = beta-D-fructose 6-phosphate + phosphate [RHEA:11064]
Member: glucose-6-phosphate isomerase (EC 5.3.1.9). Genes: pgi (AMURIS_00640, A0A2K4ZBU5)
  alpha-D-glucose 6-phosphate = beta-D-fructose 6-phosphate [RHEA:11816]
Member: triose-phosphate isomerase (EC 5.3.1.1). Genes: tpiA (AMURIS_04244, A0A2K4ZM27)
  D-glyceraldehyde 3-phosphate = dihydroxyacetone phosphate [RHEA:18585]
Member: phosphoenolpyruvate carboxykinase (ATP) (EC 4.1.1.49). Genes: AMURIS_00655 (A0A2K4ZBY6)
  oxaloacetate + ATP = phosphoenolpyruvate + ADP + CO2 [RHEA:18617]
Member: L-serine ammonia-lyase (EC 4.3.1.17). Genes: sdhB (AMURIS_03156, A0A2K4ZIX6)
  L-serine = pyruvate + NH4(+) [RHEA:19169]
